# Benzoate degradation - Brevibacillus laterosporus
KEGG pathway blr00362
Organism: Brevibacillus laterosporus (Prokaryotes > Bacteria > Bacilli > Brevibacillus)
Projected from a reference pathway through KEGG orthologs, so not all of it need apply to this organism.
Class: Metabolism > Xenobiotics biodegradation and metabolism

## Reactions
  Cyclohexane-1-carboxylate => trans-4-Hydroxycyclohexanecarboxylate. Cyclohexane-1-carboxylate + 2 Reduced ferredoxin + Oxygen + 2 H+ <=> trans-4-Hydroxycyclohexanecarboxylate + 2 Oxidized ferredoxin + H2O (R13327, EC 1.14.15.40). Catalysed by ferredoxin, 2Fe-2S: BRLA_c018840, fdx (BRLA_c018850).
  Catechol => 2-Hydroxymuconate semialdehyde. Catechol + Oxygen <=> 2-Hydroxymuconate semialdehyde (R00816, EC 1.13.11.2). Catalysed by catechol 2,3-dioxygenase: BRLA_c039070.
  3-Oxoadipyl-CoA => Succinyl-CoA + Acetyl-CoA. Succinyl-CoA + Acetyl-CoA <=> CoA + 3-Oxoadipyl-CoA (R00829, EC 2.3.1.16). Catalysed by acetyl-CoA acyltransferase: BRLA_c042020.
  3-Hydroxypimeloyl-CoA => 3-Oxopimeloyl-CoA. 3-Hydroxypimeloyl-CoA + NAD+ <=> 3-Oxopimeloyl-CoA + NADH + H+ (R05305, EC 1.1.1.35). Catalysed by 3-hydroxyacyl-CoA dehydrogenase: BRLA_c042030.
  3-Oxopimeloyl-CoA => Glutaryl-CoA. 3-Oxopimeloyl-CoA + CoA <=> Glutaryl-CoA + Acetyl-CoA (R05586, EC 2.3.1.16). Catalysed by acetyl-CoA acyltransferase: BRLA_c042020.
  Crotonoyl-CoA => (S)-3-Hydroxybutanoyl-CoA. (S)-3-Hydroxybutanoyl-CoA <=> Crotonoyl-CoA + H2O (R03026, EC 4.2.1.17). Catalysed by enoyl-CoA hydratase: BRLA_c011610.
  (S)-3-Hydroxybutanoyl-CoA => Acetoacetyl-CoA. (S)-3-Hydroxybutanoyl-CoA + NADP+ <=> Acetoacetyl-CoA + NADPH + H+ (R01976, EC 1.1.1.157). Catalysed by 3-hydroxybutyryl-CoA dehydrogenase: BRLA_c044720.
  Acetoacetyl-CoA => Acetyl-CoA. 2 Acetyl-CoA <=> CoA + Acetoacetyl-CoA (R00238, EC 2.3.1.16, 2.3.1.9). Catalysed by acetyl-CoA C-acetyltransferase: BRLA_c011570, BRLA_c044410, BRLA_c044730; acetyl-CoA acyltransferase: BRLA_c042020.
  3-Sulfocatechol => 2-Hydroxymuconate. 3-Sulfocatechol + Oxygen + H2O <=> 2-Hydroxymuconate + Sulfite (R07795, EC 1.13.11.2). Catalysed by catechol 2,3-dioxygenase: BRLA_c039070.
